Propanoyl-CoA degradation in Eudyptes chrysocome

Class: Metabolic intermediate metabolism. Proteins placed by automatic annotation (unreviewed entries).

Sub-pathway: succinyl-CoA from propanoyl-CoA
Step 1 of 3: propionyl-CoA carboxylase (EC 6.4.1.3). Genes: PCCA (FQV12_0001990, A0A8J4KRI1)
  propanoyl-CoA + hydrogencarbonate + ATP = (S)-methylmalonyl-CoA + ADP + phosphate + H(+) [RHEA:23720]
  butanoyl-CoA + hydrogencarbonate + ATP = (2S)-ethylmalonyl-CoA + ADP + phosphate + H(+) [RHEA:59520]
